Polyketide sugar unit biosynthesis - Shewanella halotolerans
KEGG pathway shao00523
Organism: Shewanella halotolerans (Prokaryotes > Bacteria > other Gammaproteobacteria > Shewanella)
Genes are placed on KEGG's reference pathway by orthology. The organism may not use every step.
Class: Metabolism > Metabolism of terpenoids and polyketides

dTDP-L-Rha biosynthesis, Glc-1P => dTDP-L-Rha (module M00793, complete in this genome)
1) D-Glucose 1-phosphate => dTDP-glucose. dTTP + D-Glucose 1-phosphate <=> Diphosphate + dTDP-glucose (R02328, EC 2.7.7.24). Catalysed by glucose-1-phosphate thymidylyltransferase: rfbA (K0H81_12945), rfbA (K0H81_13045).
2) dTDP-glucose => dTDP-4-oxo-6-deoxy-D-glucose. dTDP-glucose <=> dTDP-4-oxo-6-deoxy-D-glucose + H2O (R06513, EC 4.2.1.46). Catalysed by dTDP-glucose 4,6-dehydratase: rfbB (K0H81_13050), rfbB (K0H81_19460).
3) dTDP-4-oxo-6-deoxy-D-glucose <=> dTDP-4-dehydro-beta-L-rhamnose (R06514, EC 5.1.3.13). Catalysed by dTDP-4-dehydrorhamnose 3,5-epimerase: rfbC (K0H81_13035), rfbC (K0H81_19455).
4) dTDP-4-dehydro-beta-L-rhamnose => dTDP-L-rhamnose. dTDP-L-rhamnose + NADP+ <=> dTDP-4-dehydro-beta-L-rhamnose + NADPH + H+ (R02777, EC 1.1.1.133). Catalysed by dTDP-4-dehydrorhamnose reductase: rfbD (K0H81_13040), K0H81_17405, rfbD (K0H81_19465).

Compounds on the reference map, across all species
D-Glucose 1-phosphate; dTDP-4-dehydro-beta-L-rhamnose; dTDP-glucose; dTDP-6-deoxy-beta-L-talose; dTDP-L-rhamnose; dTDP-4-amino-4,6-dideoxy-D-glucose; dTDP-D-glucuronate; dTDP-3,4-dioxo-2,6-dideoxy-D-glucose; dTDP-D-fucose; dTDP-4-dimethylamino-4,6-dideoxy-5-C-methyl-D-allose; dTDP-4-oxo-5-C-methyl-L-rhamnose; dTDP-4-amino-4,6-dideoxy-5-C-methyl-D-allose; dTDP-4-oxo-6-deoxy-D-glucose; dTDP-3-oxo-6-deoxy-D-glucose; dTDP-3-oxo-4,6-dideoxy-D-glucose; dTDP-3-amino-3,4,6-trideoxy-D-glucose; dTDP-D-desosamine; dTDP-6-deoxy-D-allose; dTDP-3-methyl-4-oxo-2,6-dideoxy-L-allose; dTDP-L-mycarose; Maltol; dTDP-L-megosamine; dTDP-L-olivose; dTDP-L-oleandrose; dTDP-4-oxo-2,6-dideoxy-D-glucose; dTDP-3-amino-3,6-dideoxy-D-glucose; dTDP-4-oxo-6-deoxy-D-allose; dTDP-4-oxo-2,6-dideoxy-L-mannose; dTDP-4-oxo-2,6-dideoxy-D-allose; dTDP-D-mycaminose; dTDP-3-amino-2,3,6-trideoxy-4-keto-D-glucose; dTDP-5-dimethyl-L-lyxose; dTDP-3-oxo-2,6-dideoxy-D-glucose; dTDP-2,6-dideoxy-D-kanosamine; dTDP-D-angolosamine; dTDP-4-oxo-2,3,6-trideoxy-D-glucose; dTDP-4-amino-2,3,4,6-tetradeoxy-D-glucose; dTDP-D-forosamine; dTDP-3-methyl-4-oxo-2,6-dideoxy-D-glucose; dTDP-3-amino-3,6-dideoxy-alpha-D-galactopyranose; dTDP-3-dimethylamino-3,6-dideoxy-alpha-D-galactopyranose; dTDP-3-dehydro-6-deoxy-alpha-D-galactopyranose; dTDP-3-acetamido-3,6-dideoxy-alpha-D-galactopyranose; dTDP-alpha-D-fucofuranose; dTDP-3-O-methyl-4-oxo-2,6-dideoxy-L-mannose; dTDP-3-N,N-dimethylamino-2,3,6-trideoxy-4-keto-D-glucose; dTDP-3-N,N-dimethylamino-4-oxo-2,3,6-trideoxy-L-allose; dTDP-4-hydroxyamino-4,6-dideoxy-alpha-D-glucose; dTDP-4-deoxy-4-thio-alpha-D-digitoxose; dTDP-3-O-methyl-beta-L-rhamnose; dTDP-4-oxo-alpha-D-xylose; dTDP-4-oxo-2-deoxy-alpha-D-pentos-2-ene; dTDP-4-oxo-2-deoxy-beta-L-xylose; dTDP-4-amino-2,4-dideoxy-beta-L-xylose; dTDP-4-methylamino-2,4-dideoxy-beta-L-xylose; dTDP-4-ethylamino-3-O-methyl-2,4-dideoxy-L-threo-pentopyranose; dTDP-3-methyl-4-oxo-alpha-D-ribopyranose; dTDP-madurosamine

Modules complete in this genome
* dTDP-L-Rha biosynthesis, Glc-1P => dTDP-L-Rha (M00793)

Related pathways
* Novobiocin biosynthesis; Amino sugar and nucleotide sugar metabolism; Streptomycin biosynthesis
